Predicted complex BMP1-TLL1
Organism: Homo sapiens
Complex Portal accession: CPX-12857

Components:
1. TLL1 (Tolloid-like protein 1, UniProt O43897)
2. BMP1 (Bone morphogenetic protein 1, UniProt P13497)

hu.MAP: huMAP3_07663.1
Evidence: machine learning method evidence used in automatic assertion (ECO:0008004)